One subsystem of EMBL GEMs Nitratireductor basaltis UMTGB225, a genome-scale metabolic model of Nitratireductor basaltis UMTGB225: 37 reactions and 24 genes.
The model file names no subsystems; reactions are grouped by the subsystem or pathway that their identifiers have in BiGG, VMH, KEGG or MetaCyc, so a group may be only a fragment of its pathway.

1. Calcium / sodium antiporter (1:1)
   Calcium [cytosol] + Sodium [periplasm] <-> Sodium [cytosol] + Calcium [periplasm]
   Genes: WP_036480715.1

2. Chloride transport out via proton antiport (2:1) (periplasm)
   H+ [cytosol] + 2 Chloride [periplasm] -> 2 Chloride [cytosol] + H+ [periplasm]
   Genes: WP_036479856.1

3. Cobalt (Co+2) ABC transporter (periplasm)
   ATP [cytosol] + Co2+ [cytosol] + H2O [cytosol] -> ADP [cytosol] + H+ [cytosol] + Phosphate [cytosol] + Co2+ [periplasm]
   Genes: WP_036479688.1

4. Cobalt (Co+2) transport out via proton antiport (periplasm)
   Co2+ [cytosol] + H+ [periplasm] -> H+ [cytosol] + Co2+ [periplasm]
   Genes: WP_036479361.1 or WP_051913736.1

5. Cuprous Oxidase (Cu+1), EC 1.16.3
   4 Cu+ + 4 H+ + O2 -> 4 Cu2+ + 2 H2O  (periplasm)
   Genes: WP_036479673.1 or WP_081871075.1

6. Copper transport in via permease (no H+)
   Cu2+ [periplasm] -> Cu2+ [cytosol]

7. Copper (Cu+2) ABC transporter (periplasm), EC 3.6.3.4
   ATP [cytosol] + Cu2+ [cytosol] + H2O [cytosol] -> ADP [cytosol] + H+ [cytosol] + Phosphate [cytosol] + Cu2+ [periplasm]
   Genes: WP_036479688.1 or WP_036479703.1

8. Fe-enterobactin transport via ABC system (periplasm), EC 3.6.3.34
   ATP [cytosol] + H2O [cytosol] + Fe-enterobactin [periplasm] -> ADP [cytosol] + Fe-enterobactin [cytosol] + H+ [cytosol] + Phosphate [cytosol]

9. Fe-enterobactin reduction (Fe(III)-unloading)
   Flavin adenine dinucleotide reduced + 2 Fe-enterobactin -> 2 Enterochelin + Flavin adenine dinucleotide oxidized + 2 Fe2+ + 2 H+  (cytosol)

10. Iron (Fe+2) transport out via proton antiport (periplasm)
   Fe2+ [cytosol] + H+ [periplasm] -> H+ [cytosol] + Fe2+ [periplasm]
   Genes: WP_036479361.1

11. Iron (II) transport via ABC system (periplasm)
   ATP [cytosol] + H2O [cytosol] + Fe2+ [periplasm] -> ADP [cytosol] + Fe2+ [cytosol] + H+ [cytosol] + Phosphate [cytosol]
   Genes: WP_036483835.1

12. Ferroxidase, EC 1.16.3.1
   4 Fe2+ + 4 H+ + O2 -> 4 Fe3+ + 2 H2O  (periplasm)
   Genes: WP_036479673.1 or WP_081871075.1

13. Iron (III) transport via ABC system (periplasm to cytoplasm), EC 3.6.3.30
   ATP [cytosol] + H2O [cytosol] + Fe3+ [periplasm] -> ADP [cytosol] + Fe3+ [cytosol] + H+ [cytosol] + Phosphate [cytosol]
   Genes: WP_036480161.1 and WP_036482653.1 and WP_036484556.1

14. Enterochelin transport (secretion periplasm)
   Enterochelin [periplasm] + H+ [periplasm] -> H+ [cytosol] + Enterochelin [extracellular space]

15. Mercury (Hg+2) ABC transporter (periplasm)
   ATP [cytosol] + H2O [cytosol] + Hg2+ [cytosol] -> ADP [cytosol] + H+ [cytosol] + Phosphate [cytosol] + Hg2+ [periplasm]
   Genes: WP_036479688.1

16. Mercury (Hg+2) transport out via proton antiport (periplasm)
   Hg2+ [cytosol] + H+ [periplasm] -> H+ [cytosol] + Hg2+ [periplasm]
   Genes: WP_036479361.1

17. Magnesium (Mg+2) ABC transporter (ubtake, periplasm), EC 3.6.3.2
   ATP [cytosol] + H2O [cytosol] + Magnesium [periplasm] -> ADP [cytosol] + H+ [cytosol] + Magnesium [cytosol] + Phosphate [cytosol]
   Genes: WP_036485765.1

18. Manganese (Mn+2) transport out via proton antiport (periplasm)
   Mn2+ [cytosol] + H+ [periplasm] -> H+ [cytosol] + Mn2+ [periplasm]
   Genes: WP_036479361.1 or WP_051913736.1

19. Molybdate transport via ABC system (periplasm), EC 3.6.3.29
   ATP [cytosol] + H2O [cytosol] + Molybdate [periplasm] -> ADP [cytosol] + H+ [cytosol] + Molybdate [cytosol] + Phosphate [cytosol]
   Genes: WP_036486905.1 and WP_036487140.1

20. Sodium transport out via proton antiport (cytoplasm to periplasm)
   Sodium [cytosol] + H+ [periplasm] -> H+ [cytosol] + Sodium [periplasm]
   Genes: WP_036485747.1 or WP_036486399.1

21. Ammonia reversible transport (periplasm)
   Ammonium [periplasm] <-> Ammonium [cytosol]
   Genes: none (spontaneous)

22. Nickle (Ni+2) ABC transporter (periplasm), EC 3.6.3.24
   ATP [cytosol] + H2O [cytosol] + Nickel [cytosol] -> ADP [cytosol] + H+ [cytosol] + Phosphate [cytosol] + Nickel [periplasm]
   Genes: WP_036479688.1

23. Nickle (Ni+2) transport out via proton antiport (periplasm)
   Nickel [cytosol] + H+ [periplasm] -> H+ [cytosol] + Nickel [periplasm]
   Genes: WP_036479361.1 or WP_051913736.1

24. Nitrite transport in via proton symport, reversible (periplasm)
   H+ [periplasm] + Nitrite [periplasm] <-> H+ [cytosol] + Nitrite [cytosol]
   Genes: WP_036483085.1

25. O2 transport via diffusion (periplasm)
   O2 [periplasm] <-> O2 [cytosol]
   Genes: none (spontaneous)

26. Salmochelin S4 Fe III transport via ABC system periplasm
   ATP [cytosol] + H2O [cytosol] + Salmochelin-S4-Fe-III [periplasm] -> ADP [cytosol] + H+ [cytosol] + Phosphate [cytosol] + Salmochelin-S4-Fe-III [cytosol]

27. Salmochelin S4 Fe III reduction Fe III unloading
   Flavin adenine dinucleotide reduced + 2 Salmochelin-S4-Fe-III -> Flavin adenine dinucleotide oxidized + 2 Fe2+ + 2 H+ + 2 Salmochelin-S4  (cytosol)

28. Salmochelin S4 transport secretion periplasm
   H+ [periplasm] + Salmochelin-S4 [periplasm] -> H+ [cytosol] + Salmochelin-S4 [extracellular space]

29. Sulfate transport in via proton symport (periplasm to cytoplasm)
   H+ [periplasm] + Sulfate [periplasm] -> H+ [cytosol] + Sulfate [cytosol]

30. Cadmium (Cd+2) ABC transporter (periplasm), EC 3.6.3.46
   ATP [cytosol] + Cadmium [cytosol] + H2O [cytosol] -> ADP [cytosol] + H+ [cytosol] + Phosphate [cytosol] + Cadmium [periplasm]
   Genes: WP_036479688.1

31. Cadmium (+2) transport in via permease (no H+)
   Cadmium [periplasm] -> Cadmium [cytosol]

32. Cadmium (Cd+2) transport out via proton antiport (periplasm)
   Cadmium [cytosol] + H+ [periplasm] -> H+ [cytosol] + Cadmium [periplasm]
   Genes: WP_036479361.1 or WP_051913736.1

33. Potassium transport in via proton symport (periplasm)
   H+ [periplasm] + Potassium [periplasm] -> H+ [cytosol] + Potassium [cytosol]
   Genes: WP_036480432.1 or (WP_036480432.1 and WP_081871205.1)

34. Potassium transport out via proton antiport (periplasm)
   Potassium [cytosol] + H+ [periplasm] -> H+ [cytosol] + Potassium [periplasm]
   Genes: WP_036482320.1 or WP_036486399.1

35. Zinc (Zn+2) ABC transporter, efflux (periplasm), EC 3.6.3.5
   ATP [cytosol] + H2O [cytosol] + Zinc [cytosol] -> ADP [cytosol] + H+ [cytosol] + Phosphate [cytosol] + Zinc [periplasm]
   Genes: WP_036479688.1

36. Zinc (Zn+2) transport via ABC system (periplasm), EC 3.6.3.5
   ATP [cytosol] + H2O [cytosol] + Zinc [periplasm] -> ADP [cytosol] + H+ [cytosol] + Phosphate [cytosol] + Zinc [cytosol]
   Genes: WP_036485095.1 and WP_036485097.1 and WP_081871231.1

37. Zinc (Zn+2) transport out via proton antiport (periplasm)
   Zinc [cytosol] + H+ [periplasm] -> H+ [cytosol] + Zinc [periplasm]
   Genes: WP_036479361.1 or WP_051913736.1

Genes: WP_036480715.1, WP_036479688.1, WP_036479361.1, WP_051913736.1, WP_036479856.1, WP_036479673.1, WP_081871075.1, WP_036479703.1, WP_036483835.1, WP_036480161.1, WP_036482653.1, WP_036484556.1, WP_036480432.1, WP_081871205.1, WP_036482320.1, WP_036486399.1, WP_036485765.1, WP_036486905.1, WP_036487140.1, WP_036485747.1, WP_036483085.1, WP_036485095.1, WP_036485097.1, WP_081871231.1

Subsystem: Inorganic Ion Transport and Metabolism